Thymidylate biosynthesis in Parvularcula bermudensis HTCC2503

Genome GCF_000152825.2 (Alphaproteobacteria); 4 of 7 orthologous groups present.

- Dcd, dCTP deaminase (COG0717; EC 3.5.4.13): PB2503_RS02360 (WP_013299616.1, 368 aa)
- Dut, dUTP pyrophosphatase (dUTPase) (COG0756; EC 3.6.1.23): PB2503_RS04105 (WP_013299963.1, 153 aa)
- ThyA, Thymidylate synthase (COG0207; EC 2.1.1.45): PB2503_RS07680 (WP_013300668.1, 264 aa)
- Tmk, Thymidylate kinase (COG0125; EC 2.7.4.9): PB2503_RS10550 (WP_013301245.1, 209 aa)
Not found in this genome: NrdD (COG1328), Dut2 (COG4508), ThyX (COG1351)
